Organism: Agathobacter ruminis. Proteins placed by automatic annotation (unreviewed entries).

Sub-pathway: acetyl-CoA from acetate
Step 1 of 2: acetate kinase (EC 2.7.2.1). Genes: ackA (CSX02_10555, A0A2G3E1A7)
  acetate + ATP = acetyl phosphate + ADP [RHEA:11352]

Pathway: acetyl-CoA biosynthesis (metabolic intermediate biosynthesis) in Agathobacter ruminis.
